Propanoyl-CoA degradation in Sulfitobacter mediterraneus

Class: Metabolic intermediate metabolism. Proteins placed by automatic annotation (unreviewed entries).

Sub-pathway: succinyl-CoA from propanoyl-CoA
Step 1 of 3: propionyl-CoA carboxylase (EC 6.4.1.3). Genes: PM02_13165 (A0A061STJ2)
  propanoyl-CoA + hydrogencarbonate + ATP = (S)-methylmalonyl-CoA + ADP + phosphate + H(+) [RHEA:23720]
